Organism: Phnomibacter ginsenosidimutans SB-02, genome GCF_009740285.1 (Bacteroidota); 16 of 20 orthologous groups of one pathway present.

- PurF, Glutamine phosphoribosylpyrophosphate amidotransferase (COG0034; EC 2.4.2.14): GLV81_RS16960 (WP_246186098.1, 585 aa)
- PurD, Phosphoribosylamine-glycine ligase (COG0151; EC 6.3.4.13): GLV81_RS02275 (WP_157476491.1, 422 aa)
- PurN, Folate-dependent phosphoribosylglycinamide formyltransferase (COG0299; EC 2.1.2.2): GLV81_RS16095 (WP_246186077.1, 292 aa)
- PurL1, Phosphoribosylformylglycinamidine (FGAM) synthase, synthetase domain (COG0046; EC 6.3.5.3): GLV81_RS14080 (WP_157479434.1, 745 aa)
- PurL2, Phosphoribosylformylglycinamidine (FGAM) synthase, glutamine amidotransferase domain (COG0047; EC 6.3.5.3): GLV81_RS05510 (WP_157477558.1, 220 aa)
- PurS, Phosphoribosylformylglycinamidine (FGAM) synthase, PurS subunit (COG1828; EC 6.3.5.3): GLV81_RS13585 (WP_157479349.1, 81 aa)
- PurM, Phosphoribosylaminoimidazole (AIR) synthetase (COG0150; EC 6.3.3.1): GLV81_RS07165 (WP_157480694.1, 375 aa)
- PurK, Phosphoribosylaminoimidazole carboxylase (NCAIR synthetase) (COG0026; EC 6.3.4.18): GLV81_RS08710 (WP_157478522.1, 374 aa)
- PurE, Phosphoribosylcarboxyaminoimidazole (NCAIR) mutase (COG0041; EC 5.4.99.18): GLV81_RS08690 (WP_157478519.1, 172 aa)
- PurC, Phosphoribosylaminoimidazole-succinocarboxamide (SAICAR) synthase (COG0152; EC 6.3.2.6): GLV81_RS14540 (WP_157479514.1, 308 aa)
- PurB, Adenylosuccinate lyase (COG0015; EC 4.3.2.2): GLV81_RS07020 (WP_157478072.1, 449 aa)
- PurH, Phosphoribosylaminoimidazolecarboxamide formyltransferase (AICAR transformylase) (COG0138; EC 2.1.2.3): GLV81_RS16905 (WP_197428692.1, 501 aa)
- PurA, Adenylosuccinate synthase (COG0104; EC 6.3.4.4): GLV81_RS16490 (WP_157479843.1, 420 aa)
- GuaB, IMP dehydrogenase/GMP reductase (COG0516; EC 1.1.1.205): GLV81_RS15175 (WP_157479628.1, 497 aa)
- GuaA1, GMP synthase, glutamine amidotransferase domain (COG0518; EC 6.3.5.2): GLV81_RS04475 (WP_157477238.1, 524 aa), GLV81_RS20385 (WP_246185947.1, 157 aa)
- GuaA2, GMP synthase, PP-ATPase domain/subunit (COG0519; EC 6.3.5.2): GLV81_RS04475 (WP_157477238.1, 524 aa)
Not found in this genome: PurT (COG0027), PurU (COG0788), PurP (COG1759), PurO (COG3363)

Pathway or system: Purine biosynthesis.
